A KEGG organism pathway
Organism: Halanaerobium hydrogeniformans (Prokaryotes > Bacteria > Clostridia > Halanaerobium)
Derived from the reference map by orthology, which does not show that the pathway is active here.

Reactions:
  Phosphatidate => CDP-diacylglycerol. CTP + Phosphatidate <=> Diphosphate + CDP-diacylglycerol (R01799, EC 2.7.7.41). Catalysed by phosphatidate cytidylyltransferase: Halsa_1338.
  1,2-Diacyl-sn-glycerol => Phosphatidate. ATP + 1,2-Diacyl-sn-glycerol <=> ADP + Phosphatidate (R02240, EC 2.7.1.107). Catalysed by diacylglycerol kinase (ATP): Halsa_1672.
  sn-Glycero-3-phosphocholine => sn-Glycerol 3-phosphate + Choline. sn-Glycero-3-phosphocholine + H2O <=> Choline + sn-Glycerol 3-phosphate (R01030, EC 3.1.4.46). Catalysed by glycerophosphoryl diester phosphodiesterase: Halsa_0488, Halsa_0493, Halsa_0687.
  sn-Glycerol 3-phosphate <=> Glycerone phosphate. sn-Glycerol 3-phosphate + NAD+ <=> Glycerone phosphate + NADH + H+ (R00842, EC 1.1.1.94). Catalysed by glycerol-3-phosphate dehydrogenase (NAD(P)+): Halsa_1540.
  1-Acyl-sn-glycerol 3-phosphate => Phosphatidate. Phosphatidate + CoA <=> 1-Acyl-sn-glycerol 3-phosphate + Acyl-CoA (R02241, EC 2.3.1.51). Catalysed by 1-acyl-sn-glycerol-3-phosphate acyltransferase: Halsa_1545.
  Glycerone phosphate => sn-Glycerol 1-phosphate. sn-Glycerol 1-phosphate + NAD+ <=> Glycerone phosphate + NADH + H+ (R05679, EC 1.1.1.261). Catalysed by glycerol-1-phosphate dehydrogenase [NAD(P)+]: Halsa_0683.
  Glycerone phosphate => sn-Glycerol 1-phosphate. sn-Glycerol 1-phosphate + NADP+ <=> Glycerone phosphate + NADPH + H+ (R05680, EC 1.1.1.261). Catalysed by glycerol-1-phosphate dehydrogenase [NAD(P)+]: Halsa_0683.
  sn-Glycerol 3-phosphate <=> Glycerone phosphate. sn-Glycerol 3-phosphate + NADP+ <=> Glycerone phosphate + NADPH + H+ (R00844, EC 1.1.1.94). Catalysed by glycerol-3-phosphate dehydrogenase (NAD(P)+): Halsa_1540.
  sn-Glycerol 3-phosphate <=> Glycerone phosphate. sn-Glycerol 3-phosphate + FAD <=> Glycerone phosphate + FADH2 (R00848, EC 1.1.5.3). Catalysed by glycerol-3-phosphate dehydrogenase: Halsa_0010, Halsa_1155, Halsa_1625.
  sn-Glycerol 3-phosphate => 1-Acyl-sn-glycerol 3-phosphate. Acyl phosphate + sn-Glycerol 3-phosphate <=> 1-Acyl-sn-glycerol 3-phosphate + Orthophosphate (R12241, EC 2.3.1.275). Catalysed by acyl phosphate:glycerol-3-phosphate acyltransferase: Halsa_1541.
  Ethanolamine <=> Acetaldehyde. Ethanolamine <=> Acetaldehyde + Ammonia (R00749, EC 4.3.1.7). Catalysed by ethanolamine ammonia-lyase large subunit: Halsa_2081, Halsa_2082; ethanolamine ammonia-lyase small subunit: Halsa_2080; ethanolamine utilization protein EutA: Halsa_2083.
  sn-Glycero-3-phosphoethanolamine => Ethanolamine + sn-Glycerol 3-phosphate. sn-Glycero-3-phosphoethanolamine + H2O <=> Ethanolamine + sn-Glycerol 3-phosphate (R01470, EC 3.1.4.46). Catalysed by glycerophosphoryl diester phosphodiesterase: Halsa_0488, Halsa_0493, Halsa_0687.
  CDP-diacylglycerol => Phosphatidylglycerophosphate. CDP-diacylglycerol + sn-Glycerol 3-phosphate <=> CMP + Phosphatidylglycerophosphate (R01801, EC 2.7.8.5). Catalysed by CDP-diacylglycerol---glycerol-3-phosphate 3-phosphatidyltransferase: Halsa_1281.
  Phosphatidylglycerophosphate => Phosphatidylglycerol. Phosphatidylglycerophosphate + H2O <=> Phosphatidylglycerol + Orthophosphate (R02029, EC 3.1.3.27). Catalysed by phosphatidylglycerophosphatase A: Halsa_1280.
  CDP-diacylglycerol + Phosphatidylglycerol => Cardiolipin. Phosphatidylglycerol + CDP-diacylglycerol <=> Cardiolipin + CMP (R02030, EC 2.7.8.41). Catalysed by cardiolipin synthase (CMP-forming): Halsa_1535.
  Phosphatidylglycerol => Cardiolipin. 2 Phosphatidylglycerol <=> Cardiolipin + Glycerol (R07390, EC 2.7.8.-). Catalysed by cardiolipin synthase A/B: Halsa_0097.

The pathway described above: Glycerophospholipid metabolism - Halanaerobium hydrogeniformans
KEGG pathway has00564
Class: Metabolism > Lipid metabolism
